Organism: Salinicola corii. Proteins placed by automatic annotation (unreviewed entries).

Sub-pathway: L-glutamate from L-proline
Step 2 of 2: L-glutamate gamma-semialdehyde dehydrogenase (EC 1.2.1.88); proline dehydrogenase (EC 1.5.5.2). Genes: putA (F0A16_20200, A0A640W7J7)
  L-glutamate 5-semialdehyde + NAD(+) + H2O = L-glutamate + NADH + 2 H(+) [RHEA:30235]
  L-proline + a quinone = (S)-1-pyrroline-5-carboxylate + a quinol + H(+) [RHEA:23784]

Pathway: L-proline degradation into L-glutamate (amino-acid degradation) in Salinicola corii.
